Pathway: Cyanoamino acid metabolism - Prevotella denticola
KEGG pathway pdn00460
Organism: Prevotella denticola (Prokaryotes > Bacteria > Bacteroidota > Prevotella)
Projected from a reference pathway through KEGG orthologs, so not all of it need apply to this organism.
Class: Metabolism > Metabolism of other amino acids

Reactions:
* L-Aspartate => L-Asparagine. ATP + L-Aspartate + Ammonia <=> AMP + Diphosphate + L-Asparagine (R00483, EC 6.3.1.1). Catalysed by aspartate--ammonia ligase: asnA (HMPREF9137_1566).
* L-Asparagine => L-Aspartate. L-Asparagine + H2O <=> L-Aspartate + Ammonia (R00485, EC 3.5.1.1). Catalysed by L-asparaginase: HMPREF9137_2433.
* Dhurrin => (S)-4-Hydroxymandelonitrile. Dhurrin + H2O <=> (S)-4-Hydroxymandelonitrile + beta-D-Glucose (R10035, EC 3.2.1.21). Catalysed by beta-glucosidase: HMPREF9137_1998.
* Glycine <=> L-Serine. 5,10-Methylenetetrahydrofolate + Glycine + H2O <=> Tetrahydrofolate + L-Serine (R00945, EC 2.1.2.1). Catalysed by glycine hydroxymethyltransferase: glyA (HMPREF9137_1533).
* Prunasin => Mandelonitrile. Prunasin + H2O <=> Mandelonitrile + D-Glucose (R02558, EC 3.2.1.21). Catalysed by beta-glucosidase: HMPREF9137_1998.
* Amygdalin => Prunasin. Prunasin + D-Glucose <=> Amygdalin + H2O (R02985, EC 3.2.1.21). Catalysed by beta-glucosidase: HMPREF9137_1998.
* Lotaustralin => (2R)-2-Hydroxy-2-methylbutanenitrile. Lotaustralin + H2O <=> (2R)-2-Hydroxy-2-methylbutanenitrile + beta-D-Glucose (R10039, EC 3.2.1.21). Catalysed by beta-glucosidase: HMPREF9137_1998.
* Linamarin => Acetone cyanohydrin. Linamarin + H2O <=> Acetone cyanohydrin + beta-D-Glucose (R10040, EC 3.2.1.21). Catalysed by beta-glucosidase: HMPREF9137_1998.
